Coenzyme A biosynthesis in Moraxella caprae

Class: Cofactor biosynthesis. Proteins placed by automatic annotation (unreviewed entries).

Sub-pathway: CoA from (R)-pantothenate
Step 1 of 5: pantothenate kinase (EC 2.7.1.33). Genes: coaX (NCTC12877_00132, A0A378QXI2)
  (R)-pantothenate + ATP = (R)-4'-phosphopantothenate + ADP + H(+) [RHEA:16373]
Step 3 of 5: phosphopantothenoylcysteine decarboxylase (EC 4.1.1.36); phosphopantothenate--cysteine ligase (CTP) (EC 6.3.2.5). Genes: coaBC (NCTC12877_00234, A0A378QXZ4)
  N-[(R)-4-phosphopantothenoyl]-L-cysteine + H(+) = (R)-4'-phosphopantetheine + CO2 [RHEA:16793]
  (R)-4'-phosphopantothenate + L-cysteine + CTP = N-[(R)-4-phosphopantothenoyl]-L-cysteine + CMP + diphosphate + H(+) [RHEA:19397]
Step 4 of 5: pantetheine-phosphate adenylyltransferase (EC 2.7.7.3). Genes: coaD (NCTC12877_01155, A0A378QYW8)
  (R)-4'-phosphopantetheine + ATP + H(+) = 3'-dephospho-CoA + diphosphate [RHEA:19801]
Step 5 of 5: dephospho-CoA kinase (EC 2.7.1.24). Genes: coaE (NCTC12877_00267, A0A378QWE5)
  3'-dephospho-CoA + ATP = ADP + CoA + H(+) [RHEA:18245]
